Pathway: Amino sugar and nucleotide sugar metabolism - Desulfobulbus oligotrophicus
KEGG pathway dog00520
Organism: Desulfobulbus oligotrophicus (Prokaryotes > Bacteria > Thermodesulfobacteriota > Desulfobulbus)
Projected from a reference pathway through KEGG orthologs, so not all of it need apply to this organism.
Class: Metabolism > Glycan biosynthesis and metabolism

## UDP-GlcA/GalA biosynthesis, UDP-Glc => UDP-GlcA => UDP-GalA (module M00999, complete in this genome)
(1) UDP-glucose => UDP-glucuronate. UDP-glucose + H2O + 2 NAD+ <=> UDP-glucuronate + 2 NADH + 2 H+ (R00286, EC 1.1.1.22). Catalysed by UDPglucose 6-dehydrogenase: HP555_11900.
(2) UDP-glucuronate <=> UDP-D-galacturonate (R01385, EC 5.1.3.6). Catalysed by UDP-glucuronate 4-epimerase: HP555_00050.

## UDP-MurNAc biosynthesis, Fru-6P => UDP-MurNAc (module M00995, partly present)
(1) D-Fructose 6-phosphate => D-Glucosamine 6-phosphate. Reaction R00768. No gene is listed for this step.
(2) D-Glucosamine 6-phosphate <=> alpha-D-Glucosamine 1-phosphate. alpha-D-Glucosamine 1-phosphate <=> D-Glucosamine 6-phosphate (R02060, EC 5.4.2.10). Catalysed by phosphoglucosamine mutase: HP555_13590.
(3) alpha-D-Glucosamine 1-phosphate => N-Acetyl-alpha-D-glucosamine 1-phosphate. Acetyl-CoA + alpha-D-Glucosamine 1-phosphate <=> CoA + N-Acetyl-alpha-D-glucosamine 1-phosphate (R05332, EC 2.3.1.157). Catalysed by bifunctional UDP-N-acetylglucosamine pyrophosphorylase / glucosamine-1-phosphate N-acetyltransferase: HP555_00740; glucosamine-1-phosphate N-acetyltransferase: HP555_07855.
(4) N-Acetyl-alpha-D-glucosamine 1-phosphate => UDP-N-acetyl-alpha-D-glucosamine. UTP + N-Acetyl-alpha-D-glucosamine 1-phosphate <=> Diphosphate + UDP-N-acetyl-alpha-D-glucosamine (R00416, EC 2.7.7.23). Catalysed by bifunctional UDP-N-acetylglucosamine pyrophosphorylase / glucosamine-1-phosphate N-acetyltransferase: HP555_00740.
(5) UDP-N-acetyl-alpha-D-glucosamine => UDP-N-acetyl-3-(1-carboxyvinyl)-D-glucosamine. Phosphoenolpyruvate + UDP-N-acetyl-alpha-D-glucosamine <=> UDP-N-acetyl-3-(1-carboxyvinyl)-D-glucosamine + Orthophosphate (R00660, EC 2.5.1.7). Catalysed by UDP-N-acetylglucosamine 1-carboxyvinyltransferase: murA (HP555_00080).
(6) UDP-N-acetyl-3-(1-carboxyvinyl)-D-glucosamine => UDP-N-acetylmuramate. UDP-N-acetylmuramate + NAD+ <=> UDP-N-acetyl-3-(1-carboxyvinyl)-D-glucosamine + NADH + H+ (R03191, EC 1.3.1.98). Catalysed by UDP-N-acetylmuramate dehydrogenase: murB (HP555_05460). Alternatively: UDP-N-acetylmuramate + NADP+ <=> UDP-N-acetyl-3-(1-carboxyvinyl)-D-glucosamine + NADPH + H+ (R03192, EC 1.3.1.98). Catalysed by UDP-N-acetylmuramate dehydrogenase: murB.

## UDP-Glc biosynthesis, Glc => UDP-Glc (module M00549, partly present)
(1) alpha-D-Glucose => alpha-D-Glucose 6-phosphate. ATP + alpha-D-Glucose <=> ADP + alpha-D-Glucose 6-phosphate (R01786, EC 2.7.1.2). Catalysed by glucokinase: HP555_01045.
(2) alpha-D-Glucose 6-phosphate <=> D-Glucose 1-phosphate. Reaction R00959. No gene is listed for this step.
(3) D-Glucose 1-phosphate <=> UDP-glucose. UTP + D-Glucose 1-phosphate <=> Diphosphate + UDP-glucose (R00289, EC 2.7.7.9). Catalysed by UTP--glucose-1-phosphate uridylyltransferase: galU (HP555_10635).

## GDP-Man biosynthesis, Fru-6P => GDP-Man (module M01000, partly present)
(1) D-Fructose 6-phosphate <=> D-Mannose 6-phosphate. D-Mannose 6-phosphate <=> D-Fructose 6-phosphate (R00772, EC 5.3.1.8). Catalysed by mannose-1-phosphate guanylyltransferase / mannose-6-phosphate isomerase: HP555_02435.
(2) D-Mannose 6-phosphate <=> D-Mannose 1-phosphate. Reaction R01818. No gene is listed for this step.
(3) D-Mannose 1-phosphate <=> GDP-mannose. GTP + D-Mannose 1-phosphate <=> Diphosphate + GDP-mannose (R00885, EC 2.7.7.13). Catalysed by mannose-1-phosphate guanylyltransferase: HP555_13730; mannose-1-phosphate guanylyltransferase / mannose-6-phosphate isomerase: HP555_02435.

## Further reactions
- N-Acetylmuramate => N-Acetylmuramic acid alpha-1-phosphate. N-Acetylmuramate + ATP <=> N-Acetylmuramic acid alpha-1-phosphate + ADP (R11024, EC 2.7.1.221). Catalysed by N-acetylmuramate 1-kinase: HP555_13725.
- alpha-D-Galactose 1-phosphate <=> UDP-alpha-D-galactose. UDP-glucose + alpha-D-Galactose 1-phosphate <=> D-Glucose 1-phosphate + UDP-alpha-D-galactose (R00955, EC 2.7.7.12). Catalysed by UDPglucose--hexose-1-phosphate uridylyltransferase: galT (HP555_08675).
- UDP-glucose <=> UDP-alpha-D-galactose (R00291, EC 5.1.3.2). Catalysed by UDP-glucose 4-epimerase: galE (HP555_05820), HP555_11735.
- D-Glucosamine 6-phosphate => D-Fructose 6-phosphate. D-Glucosamine 6-phosphate + H2O <=> D-Fructose 6-phosphate + Ammonia (R00765, EC 3.5.99.6). Catalysed by glucosamine-6-phosphate deaminase: HP555_05250.
- UDP-N-acetyl-alpha-D-glucosamine <=> UDP-N-acetyl-D-galactosamine (R00418, EC 5.1.3.7). Catalysed by UDP-N-acetylglucosamine/UDP-N-acetyl-alpha-D-glucosaminouronate 4-epimerase: tviC (HP555_07025).
- N-Acetyl-D-glucosamine => N-Acetyl-alpha-D-glucosamine 1-phosphate. N-Acetyl-D-glucosamine + ATP <=> N-Acetyl-alpha-D-glucosamine 1-phosphate + ADP (R08968, EC 2.7.1.162, 2.7.1.-). Catalysed by N-acetylmuramate 1-kinase: HP555_13725.
- Chitobiose => N-Acetyl-D-glucosamine. Chitobiose + H2O <=> 2 N-Acetyl-D-glucosamine (R00022, EC 3.2.1.52). Catalysed by beta-N-acetylhexosaminidase: HP555_11600.
- alpha-D-Glucose 6-phosphate <=> beta-D-Fructose 6-phosphate (R02740, EC 5.3.1.9). Catalysed by glucose-6-phosphate isomerase: HP555_06385.
- alpha-D-Glucose 6-phosphate <=> D-Fructose 6-phosphate (R13199, EC 5.3.1.9). Catalysed by glucose-6-phosphate isomerase: HP555_06385.
- D-Glucose 1-phosphate <=> ADP-glucose. ATP + D-Glucose 1-phosphate <=> Diphosphate + ADP-glucose (R00948, EC 2.7.7.27). Catalysed by glucose-1-phosphate adenylyltransferase: HP555_02240, HP555_02245.
- D-Glucose 1-phosphate => dTDP-glucose. dTTP + D-Glucose 1-phosphate <=> Diphosphate + dTDP-glucose (R02328, EC 2.7.7.24). Catalysed by glucose-1-phosphate thymidylyltransferase: rfbA (HP555_04680).

## Modules complete in this genome
- UDP-GlcA/GalA biosynthesis, UDP-Glc => UDP-GlcA => UDP-GalA (M00999)
